Thiamine metabolism in Escherichia coli ERR2221401
Subsystem of AGORA2 Escherichia coli ERR2221401, a genome-scale metabolic model of Escherichia coli ERR2221401, version 2.01. It holds 10 reactions and 9 genes.

reaction | equation | compartment | EC | gene rule | PMID
4-amino-5-hydroxymethyl-2-methylpyrimidine synthetase | 5-amino-1-(5-phospho-D-ribosyl)imidazole + Water -> 4-Amino-5-hydroxymethyl-2-methylpyrimidine + glycolaldehyde + 0.5 O2 + hydrogenphosphate | cytosol | - | ERR2221401.contigs.RAST.CDS.3552 | -
hydroxymethylpyrimidine kinase (ATP) | 4-Amino-5-hydroxymethyl-2-methylpyrimidine + ATP -> 4-Amino-2-methyl-5-phosphomethylpyrimidine + ADP + proton | cytosol | 2.7.1.49 | ERR2221401.contigs.RAST.CDS.4020 | -
phosphomethylpyrimidine kinase | 4-Amino-2-methyl-5-phosphomethylpyrimidine + ATP -> 2-Methyl-4-amino-5-hydroxymethylpyrimidine diphosphate + ADP | cytosol | 2.7.4.7 | ERR2221401.contigs.RAST.CDS.4020 | -
thiamine-phosphate diphosphorylase | 2-Methyl-4-amino-5-hydroxymethylpyrimidine diphosphate + 4-Methyl-5-(2-phosphoethyl)-thiazole + proton -> Diphosphate + Thiamin monophosphate | cytosol | 2.5.1.3 | ERR2221401.contigs.RAST.CDS.3553 | -
Thiamin Phosphatase | Water + Thiamin monophosphate -> hydrogenphosphate + Thiamin | cytosol | 3.1.3.1, 3.1.3.100, 3.1.3.2 | - | -
thiamine kinase | ATP + Thiamin -> ADP + proton + Thiamin monophosphate | cytosol | 2.7.1.89 | ERR2221401.contigs.RAST.CDS.2883 | -
thiamine-phosphate kinase | ATP + Thiamin monophosphate -> ADP + Thiamine diphosphate | cytosol | 2.7.4.16 | ERR2221401.contigs.RAST.CDS.1906 | -
4-amino-2-methyl-5-phosphomethylpyrimidine synthetase | 5-amino-1-(5-phospho-D-ribosyl)imidazole + Water + Nicotinamide adenine dinucleotide -> 4-Amino-2-methyl-5-phosphomethylpyrimidine + 2 Formate + 3 proton + Nicotinamide adenine dinucleotide - reduced | cytosol | - | - | -
hydroxyethylthiazole kinase | 4-Methyl-5-(2-hydroxyethyl)-thiazole + ATP -> 4-Methyl-5-(2-phosphoethyl)-thiazole + ADP + proton | cytosol | 2.7.1.50 | ERR2221401.contigs.RAST.CDS.4021 | -
thiazole phosphate synthesis | ATP + L-cysteine + 1-deoxy-D-xylulose 5-phosphate + L-tyrosine -> 4-Hydroxy-benzyl alcohol + 4-Methyl-5-(2-phosphoethyl)-thiazole + L-alanine + AMP + Carbon dioxide + Water + proton + Diphosphate | cytosol | - | unknown gene and ERR2221401.contigs.RAST.CDS.3555 and unknown genes and ERR2221401.contigs.RAST.CDS.3556 and ERR2221401.contigs.RAST.CDS.3554 | -